Chondroitin sulfate biosynthesis in Trachymyrmex cornetzi

Class: Glycan metabolism. Proteins placed by automatic annotation (unreviewed entries).

Member: protein xylosyltransferase (EC 2.4.2.26). Genes: ALC57_07484 (A0A195E5R8)
  L-seryl-[protein] + UDP-alpha-D-xylose = 3-O-(beta-D-xylosyl)-L-seryl-[protein] + UDP + H(+) [RHEA:50192]
